# Enzyme classification > EC_3 hydrolases > EC_3.3 hydrolase acting on ether bond

Organism: Zoysia japonica ssp. nagirizaki
Source: MapMan bin assignment (PLAZA 5.0)

Genes assigned to this bin (1):
- Zjn_sc00013.1.g08450.1.sm.mkhc

Identifier: 50.3.3
Parent bin: Enzyme classification > EC_3 hydrolases
